Organism: Demequina lutea. Proteins placed by automatic annotation (unreviewed entries).

Sub-pathway: carbamoyl phosphate from L-arginine
Step 1 of 2: arginine deiminase (EC 3.5.3.6). Genes: arcA (BKA03_002031, A0A7Z0CKK2), arcA (BKA03_002869, A0A7Z0CLG9)
  L-arginine + H2O = L-citrulline + NH4(+) [RHEA:19597]

Pathway: L-arginine degradation via ADI pathway (amino-acid degradation) in Demequina lutea.
